L-serine biosynthesis in Parahaliea aestuarii

Class: Amino-acid biosynthesis. Proteins placed by automatic annotation (unreviewed entries).

Sub-pathway: L-serine from 3-phospho-D-glycerate
Step 1 of 3: phosphoglycerate dehydrogenase (EC 1.1.1.95); 2-oxoglutarate reductase (EC 1.1.1.399). Genes: FVW59_13100 (A0A5C8ZRX8), serA (FVW59_07320, A0A5C8ZXE0)
  (2R)-3-phosphoglycerate + NAD(+) = 3-phosphooxypyruvate + NADH + H(+) [RHEA:12641]
  (R)-2-hydroxyglutarate + NAD(+) = 2-oxoglutarate + NADH + H(+) [RHEA:49612]
Step 2 of 3: phosphoserine transaminase (EC 2.6.1.52). Genes: serC (FVW59_04100, A0A5C9A2U9)
  O-phospho-L-serine + 2-oxoglutarate = 3-phosphooxypyruvate + L-glutamate [RHEA:14329]
  4-(phosphooxy)-L-threonine + 2-oxoglutarate = (R)-3-hydroxy-2-oxo-4-phosphooxybutanoate + L-glutamate [RHEA:16573]
Step 3 of 3: phosphoserine phosphatase (EC 3.1.3.3). Genes: serB (FVW59_08940, A0A5C8ZY54)
  O-phospho-D-serine + H2O = D-serine + phosphate [RHEA:24873]
  O-phospho-L-serine + H2O = L-serine + phosphate [RHEA:21208]
